UDP-N-acetyl-alpha-D-glucosamine biosynthesis in Sandaracinus amylolyticus

Class: Nucleotide-sugar biosynthesis. Proteins placed by automatic annotation (unreviewed entries).

Sub-pathway: UDP-N-acetyl-alpha-D-glucosamine from N-acetyl-alpha-D-glucosamine 1-phosphate
Step 1 of 1: UDP-N-acetylglucosamine diphosphorylase (EC 2.7.7.23); glucosamine-1-phosphate N-acetyltransferase (EC 2.3.1.157). Genes: glmU (DB32_006724, A0A0F6W7M6)
  N-acetyl-alpha-D-glucosamine 1-phosphate + UTP + H(+) = UDP-N-acetyl-alpha-D-glucosamine + diphosphate [RHEA:13509]
  alpha-D-glucosamine 1-phosphate + acetyl-CoA = N-acetyl-alpha-D-glucosamine 1-phosphate + CoA + H(+) [RHEA:13725]
